Fatty acid metabolism in Alca torda

Class: Lipid metabolism. Proteins placed by automatic annotation (unreviewed entries).

Member. Genes: Acot11 (ALCTOR_R11068, A0A7K6YWD5)
  butanoyl-CoA + H2O = butanoate + CoA + H(+) [RHEA:40111]
Other members. Genes: Tmem189 (ALCTOR_R13461, A0A7K6YUW9)
